Organism: Citrullus lanatus subsp. vulgaris cv. Charleston Gray
Source: WatermelonCyc enzyme list, placed on PMN pathways by enzyme name (computationally predicted pathway/genome database)

Reaction steps:
1. glycerone phosphate + NADH + H+ => sn-glycerol 3-phosphate + NAD+ (EC 1.1.1.8)
   enzyme: glycerol 3-phosphate dehydrogenase, encoded by CLCG07G005190, CLCG04G003680, CLCG01G007780, CLCG09G019460
   enzyme: Glycerol-3-phosphate dehydrogenase, encoded by CLCG08G007670
   follows step 2
2. an electron-transfer quinone + sn-glycerol 3-phosphate [in] => an electron-transfer quinol + glycerone phosphate [in] (EC 1.1.5.3; location: inner membrane (sensu Gram-negative Bacteria))
   no enzyme is linked to this step in the database

Genes (5): CLCG07G005190, CLCG04G003680, CLCG08G007670, CLCG01G007780, CLCG09G019460

This is the pathway glycerol-3-phosphate shuttle

Identifier: PWY-6118
Synonyms: G3P shuttle; glycerol-3-P shuttle
Pathway class: Other
Linked pathways: glycerone phosphate -> glycolysis I (from glucose 6-phosphate)
Evidence in the reference record: computational, experimental
References: PMID 2719977

Summary (from the reference record of this pathway):
The rates of oxidation and reduction of NAD and NADH must be balanced for the continuation of both catabolism and anabolism. NADH, produced in the cytosol during glycolysis, need to be oxidized to NAD+. The net NADH oxidation process in the cell occurs primarily via mitochondrial respiration. However, NADH cannot traverse the inner mitochondrial membrane [PMID 16661409]. Therefore, cytosolic reducing equivalents must be transferred to the mitochondria through metabolite shuttles that operate between the two compartments. One such shuttle is the glycerol-3-phosphate shuttle (G3P shuttle). This shuttle involves the combined actions of a cytoplasmic glycerol-3-phosphate dehydrogenase (NAD+) (EC 1.1.1.8) and a FAD-dependent mitochondrial glycerol-3-phosphate dehydrogenase (EC 1.1.5.3). The cytosolic enzyme consumes NADH during the conversion of dihydroxyacetone phosphate to sn-glycerol-3-phosphate, which can pass through the permeable mitochondrial outer membrane. sn-glycerol-3-phosphate is then reoxidized to dihydroxyacetone phosphate at the outer surface of the inner mitochondrial membrane by the mitochondrial FAD-dependent enzyme, which donates the electrons to the mitochondrial quinone pool. The dihydroxyacetone phosphate is subsequently channeled back to the cytosol. The shuttle operates in yeast, animals and plants [PMID 16415206].
